Organism: Afipia broomeae ATCC 49717. Proteins placed by automatic annotation (unreviewed entries).

Sub-pathway: dimethylallyl diphosphate from (2E)-4-hydroxy-3-methylbutenyl diphosphate
Step 1 of 1: 4-hydroxy-3-methylbut-2-enyl diphosphate reductase (EC 1.17.7.4). Genes: ispH (HMPREF9695_01044, K8PH24)
  isopentenyl diphosphate + 2 oxidized [2Fe-2S]-[ferredoxin] + H2O = (2E)-4-hydroxy-3-methylbut-2-enyl diphosphate + 2 reduced [2Fe-2S]-[ferredoxin] + 2 H(+) [RHEA:24488]
  dimethylallyl diphosphate + 2 oxidized [2Fe-2S]-[ferredoxin] + H2O = (2E)-4-hydroxy-3-methylbut-2-enyl diphosphate + 2 reduced [2Fe-2S]-[ferredoxin] + 2 H(+) [RHEA:24825]
Step 1 of 1: 4-hydroxy-3-methylbut-2-enyl diphosphate reductase (EC 1.17.7.4). Genes: ispH (HMPREF9695_04121, K8NYF1)
  dimethylallyl diphosphate + 2 oxidized [2Fe-2S]-[ferredoxin] + H2O = (2E)-4-hydroxy-3-methylbut-2-enyl diphosphate + 2 reduced [2Fe-2S]-[ferredoxin] + 2 H(+) [RHEA:24825]
  isopentenyl diphosphate + 2 oxidized [2Fe-2S]-[ferredoxin] + H2O = (2E)-4-hydroxy-3-methylbut-2-enyl diphosphate + 2 reduced [2Fe-2S]-[ferredoxin] + 2 H(+) [RHEA:24488]

Pathway: dimethylallyl diphosphate biosynthesis (isoprenoid biosynthesis) in Afipia broomeae ATCC 49717.
